MapMan bin: Cell wall organisation > pectin > homogalacturonan > biosynthesis > GAUT1:GAUT7 galacturonosyltransferase heterodimer > component GAUT1
Species: Fragaria vesca
Database: MapMan bin assignment (PLAZA 5.0)
Identifier: 21.3.1.1.1.1
Parent bin: Cell wall organisation > pectin > homogalacturonan > biosynthesis > GAUT1:GAUT7 galacturonosyltransferase heterodimer

Genes assigned to this bin (1):
- FvH4_7g12620
